Streptococcus salivarius LTH 7309
=================================

Carbohydrate-active enzymes of this genome, by CAZy family (locus or protein name [GenBank protein]).
Taxonomy ID: 1304
Lineage: cellular organisms; Bacteria; Bacillati; Bacillota; Bacilli; Lactobacillales; Streptococcaceae; Streptococcus
Glycoside Hydrolases (GH) in 31 proteins; GlycosylTransferases (GT) in 42 proteins; Carbohydrate Esterases (CE) in 2 proteins; Carbohydrate-Binding Modules (CBM) in 10 proteins

GH1
  ACMYSD_09570 [YDF31316.1]
  ACMYSD_06270 [YDF30702.1]
GH2
  ACMYSD_04625 [YDF32272.1]
GH13
  ACMYSD_04590 (DexB) [YDF32265.1]
  ACMYSD_00450 (TreC) [YDF31547.1]
  ACMYSD_09030 [YDF31213.1]
GH23
  ACMYSD_05225 [YDF30509.1]
GH25
  ACMYSD_06180 [YDF30685.1]
  ACMYSD_07495 [YDF30933.1]
GH32
  ACMYSD_02900 [YDF31956.1]
  ACMYSD_10055 [YDF31409.1]
GH66
  ACMYSD_01960 [YDF31777.1]
GH68
  ACMYSD_02905 [YDF31957.1]
GH70
  ACMYSD_06970 [YDF30832.1]
  ACMYSD_04465 [YDF32240.1]
  ACMYSD_04475 [YDF32242.1]
  ACMYSD_06965 [YDF30831.1]
  ACMYSD_04365 [YDF32220.1]
  ACMYSD_06960 [YDF30830.1]
GH73
  ACMYSD_05495 [YDF30561.1]
  ACMYSD_08840 [YDF31179.1]
  ACMYSD_06455 [YDF30736.1]
  ACMYSD_01745 [YDF31753.1]
GH77
  ACMYSD_06095 (MalQ) [YDF30668.1]
GH87
  ACMYSD_07425 [YDF30921.1]
GHnc
  ACMYSD_02435 (MltG) [YDF31863.1]
  ACMYSD_00980 [YDF31645.1]
GT2
  ACMYSD_06975 [YDF30833.1]
  ACMYSD_06325 [YDF30711.1]
  ACMYSD_04260 [YDF32208.1]
  ACMYSD_03825 [YDF32125.1]
  ACMYSD_03855 [YDF32131.1]
  ACMYSD_03900 [YDF32140.1]
  ACMYSD_06340 [YDF30714.1]
  ACMYSD_03845 [YDF32129.1]
  ACMYSD_03850 [YDF32130.1]
GT2+GT4
  ACMYSD_03875 [YDF32135.1]
GT2+GT8
  ACMYSD_07750 (fragment) [YDF30982.1]
  ACMYSD_04225 [YDF32201.1]
GT4
  ACMYSD_06335 [YDF30713.1]
  ACMYSD_08305 [YDF31080.1]
  ACMYSD_03885 [YDF32137.1]
  ACMYSD_08310 [YDF31081.1]
  ACMYSD_06655 (PelF) [YDF30774.1]
  ACMYSD_03190 (GtfA) [YDF32004.1]
  ACMYSD_03895 (Cps2T) [YDF32139.1]
  ACMYSD_04240 [YDF32204.1]
GT5
  ACMYSD_04140 (GlgA) [YDF32186.1]
GT8
  ACMYSD_04255 [YDF32207.1]
  ACMYSD_04235 [YDF32203.1]
  ACMYSD_04245 [YDF32205.1]
  ACMYSD_04230 (fragment) [YDF32202.1]
  ACMYSD_04270 [YDF32210.1]
  ACMYSD_03195 (GtfB) [YDF32005.1]
GT8+GT101
  ACMYSD_04265 [YDF32209.1]
GT26
  ACMYSD_06350 [YDF30716.1]
GT28
  ACMYSD_07315 [YDF30899.1]
GT35
  ACMYSD_06090 (GlgP) [YDF30667.1]
  ACMYSD_04145 [YDF32187.1]
GT51
  ACMYSD_02380 (Pbp1A) [YDF31853.1]
  ACMYSD_00380 (Pbp1B) [YDF31533.1]
  ACMYSD_02265 (Pbp2A) [YDF31833.1]
GT113
  ACMYSD_04250 [YDF32206.1]
GT119
  ACMYSD_08900 (FtsW) [YDF31189.1]
GTnc
  ACMYSD_03865 (fragment) [YDF32133.1]
CE4
  ACMYSD_09180 [YDF31243.1]
CE9
  ACMYSD_08815 (NagA) [YDF31174.1]
CBM41+CBM41+CBM48+GH13
  ACMYSD_06175 [YDF30684.1]
CBM41+CBM48+GH13
  ACMYSD_04120 (PulA) (fragment) [YDF32182.1]
CBM48+GH13
  ACMYSD_04125 (GlgB) [YDF32183.1]
CBM50
  ACMYSD_10235 [YDF31445.1]
  ACMYSD_00985 [YDF31646.1]
  ACMYSD_07520 [YDF30938.1]
  ACMYSD_03330 [YDF32031.1]
CBM66+GH32+CBM66
  ACMYSD_04995 [YDF32340.1]